Pathway: Cobalamin transport and metabolism - Tenacibaculum finnmarkense
KEGG pathway tfi04980
Organism: Tenacibaculum finnmarkense (Prokaryotes > Bacteria > Bacteroidota > Tenacibaculum)
Genes are placed on KEGG's reference pathway by orthology. The organism may not use every step.
Only part of this genome's gene assignments is listed here.
Class: Organismal Systems > Digestive system

## Interactions and regulation (reference wiring, genes placed by orthology)
* PJJ26_05380 [MMAB]/PJJ26_08525 [MMAB] activates Cob(II)alamin by binding.

## Genes
* PJJ26_05380: cob(I)alamin adenosyltransferase [K00798; EC 2.5.1.17]
* PJJ26_08525: cob(I)alamin adenosyltransferase [K00798; EC 2.5.1.17]
